Organism: Armillaria ostoyae. Proteins placed by automatic annotation (unreviewed entries).

Sub-pathway: (S)-tetrahydrodipicolinate from L-aspartate
Step 2 of 4: aspartate-semialdehyde dehydrogenase (EC 1.2.1.11). Genes: ARMOST_05955 (A0A284R1M2)
  L-aspartate 4-semialdehyde + phosphate + NADP(+) = 4-phospho-L-aspartate + NADPH + H(+) [RHEA:24284]

Pathway: L-lysine biosynthesis via DAP pathway (amino-acid biosynthesis) in Armillaria ostoyae.
